Pectin degradation in Sphingomonas montanisoli

Class: Glycan metabolism. Proteins placed by automatic annotation (unreviewed entries).

Sub-pathway: 2-dehydro-3-deoxy-D-gluconate from pectin
Step 4 of 5: 5-dehydro-4-deoxy-D-glucuronate isomerase (EC 5.3.1.17). Genes: kduI (FYJ91_06875, A0A5D9C648)
  5-dehydro-4-deoxy-D-glucuronate = 3-deoxy-D-glycero-2,5-hexodiulosonate [RHEA:23896]
